Monoterpene biosynthesis

Organism: Lathyrus sativus
Source: Plant Reactome R-LST-1119274; GO: monoterpene biosynthetic process (GO:0043693)

Inferred computationally, by protein orthology, from the curated rice pathway; names of forms and residue numbers follow that pathway's proteins.

Parent pathway: Secondary metabolism

Steps:

1. (-)-(4S)-limonene synthase (plastid)
Equation: GPP -> (-)-limonene + PPi
Takes place in: plastid stroma
Catalysed by: gene-LATHSAT_LOCUS16187, (4S)-limonene synthase activity (EC 4.2.3.16)
Where:
  GPP = geranyl diphosphate
  (-)-limonene = (4S)-limonene

Participating genes (1): gene-LATHSAT_LOCUS16187